CTP biosynthesis via de novo pathway in Camelus ferus

Class: Pyrimidine metabolism. Proteins placed by automatic annotation (unreviewed entries).

Sub-pathway: CTP from UDP
Step 2 of 2: CTP synthase (glutamine hydrolyzing) (EC 6.3.4.2). Genes: CTPS1 (A0A8B8U6N4)
  UTP + L-glutamine + ATP + H2O = CTP + L-glutamate + ADP + phosphate + 2 H(+) [RHEA:26426]
